Acetyl-CoA biosynthesis in Prevotella heparinolytica

Class: Metabolic intermediate biosynthesis. Proteins placed by automatic annotation (unreviewed entries).

Sub-pathway: acetyl-CoA from acetate
Step 1 of 2: acetate kinase (EC 2.7.2.1). Genes: ackA (EII33_01560, A0A3P2AE97)
  acetate + ATP = acetyl phosphate + ADP [RHEA:11352]
